urea cycle

Organism: Saccharum spontaneum
Source: WildsugarcaneCyc enzyme list, placed on PMN pathways by enzyme name (computationally predicted pathway/genome database)

Identifier: PWY-4984
Synonyms: Krebs ornithine cycle; Krebs-Henseleit cycle
Pathway class: Nitrogen Compound Metabolism
Evidence in the reference record: computational

Summary (from the reference record of this pathway):
General background: L-arginine is an essential protein amino acid which is involved in a variety of vital cellular and developmental functions and is metabolized in several pathways, e.g. in the urea cycle (this pathway). Arginine contributes to the biosynthesis of polyamines (compare superpathway of polyamine biosynthesis), represents a storage and transport form of nitrogen and is a precursor for the formation of the signaling molecule nitric oxide (NO) (see citrulline-nitric oxide cycle) [PMID 13958361]. It has been shown that in plants arginine embodies the highest amount of free amino acid nitrogen which can reach up to 50% in developing seedlings [PMID 16666818]. In this cycle urea is formed from two amino groups stemming from arginine and ammonia. In comparison to ammonia urea is a rather nontoxic compound and may serve as storage compound for recyclable nitrogen. About the pathway: Most but not all enzymes involved in the urea cycle have been characterized in plants. While information about argininosuccinate synthase and carbamoyl phosphate synthase (ammonia) remains sparse the three residual enzymes, ornithine carbamoyltransferase, argininosuccinate lyase and arginase have been distinguished in Arabidopsis thaliana. The cDNA encoding for ornithine carbamoyltransferase (OTC) catalyzing the formation of citrulline has been identified from a T-DNA-tagged mutant [PMID 10561504] and the argininosuccinate lyase, the enzyme that reversibly converts argininosuccinate to arginine and fumarate has been partially purified from Arabidopsis [PMID 17651442]. The last step in the pathway the hydrolyzation of arginine to form ornithine under the liberation of urea is catalyzed by arginase. The enzymatic activity has bee confirmed by functional complementation of an arginase-deficient yeast mutant [PMID 7770544]. Arginase has been localized to mitochondria in soybean [PMID 10787060] which is also expected to be the case for other plants. Therefore arginine must enter the mitochondrion for further metabolization (e.g. arginase), and the resulting ornithine is exported from this organelle indicating the existence of amino acid transporters involved in the pathway. Recently mitochondrial transporters specific for arginine have been found and characterized in Arabidopsis supporting the current view of the pathway [PMID 16730327].

Reaction steps:
1. 2 ATP + hydrogen carbonate + ammonium => 2 ADP + phosphate + carbamoyl phosphate + 2 H+ (EC 6.3.4.16; RXN-13202)
   enzyme: ammonia-dependent carbamoyl-phosphate synthase, encoded by SSPON.03G0012910-1A, SSPON.03G0012910-2B, SSPON.03G0012910-3C
2. L-ornithine + carbamoyl phosphate <=> H+ + L-citrulline + phosphate (EC 2.1.3.3; ORNCARBAMTRANSFER-RXN)
   enzyme: ornithine carbamoyltransferase, encoded by SSPON.04G0005370-4D, SSPON.04G0005370-1A, SSPON.04G0005370-2B, SSPON.04G0005370-3C
   follows step 5
3. L-aspartate + L-citrulline + ATP => H+ + L-arginino-succinate + diphosphate + AMP (EC 6.3.4.5; ARGSUCCINSYN-RXN)
   enzyme: argininosuccinate synthase, encoded by SSPON.07G0037760-1D, SSPON.07G0037760-1P, SSPON.07G0037760-2P
4. L-arginino-succinate => L-arginine + fumarate (EC 4.3.2.1; ARGSUCCINLYA-RXN)
   enzyme: argininosuccinate lyase, encoded by SSPON.01G0008190-3D, SSPON.01G0008190-2C, SSPON.01G0008190-1A
5. H2O + L-arginine => urea + L-ornithine (EC 3.5.3.1; ARGINASE-RXN)
   enzyme: arginase, encoded by SSPON.05G0015190-1A, SSPON.05G0015200-1A, SSPON.05G0015190-2B, SSPON.05G0015190-3C, SSPON.05G0015190-4D

Genes (18): SSPON.03G0012910-1A, SSPON.03G0012910-2B, SSPON.03G0012910-3C, SSPON.04G0005370-4D, SSPON.04G0005370-1A, SSPON.04G0005370-2B, SSPON.04G0005370-3C, SSPON.07G0037760-1D, SSPON.07G0037760-1P, SSPON.07G0037760-2P, SSPON.01G0008190-3D, SSPON.01G0008190-2C, SSPON.01G0008190-1A, SSPON.05G0015190-1A, SSPON.05G0015200-1A, SSPON.05G0015190-2B, SSPON.05G0015190-3C, SSPON.05G0015190-4D
